L-threonine biosynthesis in Sphingobacterium paucimobilis HER1398

Class: Amino-acid biosynthesis. Proteins placed by automatic annotation (unreviewed entries).

Sub-pathway: L-threonine from L-aspartate
Step 1 of 5: aspartate kinase (EC 2.7.2.4). Genes: M472_00550 (U2HPN0), M472_10535 (U2J2M5)
  L-aspartate + ATP = 4-phospho-L-aspartate + ADP [RHEA:23776]
Step 1 of 5: aspartate kinase (EC 2.7.2.4); homoserine dehydrogenase (EC 1.1.1.3). Genes: M472_18865 (U2J7B6)
  L-aspartate + ATP = 4-phospho-L-aspartate + ADP [RHEA:23776]
  L-homoserine + NAD(+) = L-aspartate 4-semialdehyde + NADH + H(+) [RHEA:15757]
  L-homoserine + NADP(+) = L-aspartate 4-semialdehyde + NADPH + H(+) [RHEA:15761]
Step 2 of 5: aspartate-semialdehyde dehydrogenase (EC 1.2.1.11). Genes: asd (M472_03390, U2HQP2)
  L-aspartate 4-semialdehyde + phosphate + NADP(+) = 4-phospho-L-aspartate + NADPH + H(+) [RHEA:24284]
Step 3 of 5: homoserine dehydrogenase (EC 1.1.1.3). Genes: M472_12435 (U2J3T1)
  L-homoserine + NADP(+) = L-aspartate 4-semialdehyde + NADPH + H(+) [RHEA:15761]
Step 4 of 5: homoserine kinase (EC 2.7.1.39). Genes: thrB (M472_18870, U2HZX5)
  L-homoserine + ATP = O-phospho-L-homoserine + ADP + H(+) [RHEA:13985]
Step 5 of 5: threonine synthase (EC 4.2.3.1). Genes: M472_18875 (U2HGD4)
  O-phospho-L-homoserine + H2O = L-threonine + phosphate [RHEA:10840]
